Organism: Brachypodium distachyon
Source: PlantRegMap (part 1 of 2)
Method: promoter scan with the factor's binding motif, no further support

Genes with the motif in their promoter (4222):
Bradi3g05360, Bradi1g70150, Bradi3g05220, Bradi4g24822, Bradi3g38342, Bradi4g35530, Bradi2g07530, Bradi4g35030, Bradi4g43760, Bradi4g12847, Bradi4g35390, Bradi4g26007, Bradi1g02465, Bradi4g10343, Bradi1g56885, Bradi4g21851, Bradi2g21240, Bradi3g27537, Bradi4g20543, Bradi2g31107, Bradi4g10435, Bradi1g20310, Bradi1g57680, Bradi1g34950, Bradi2g57330,
Bradi1g62200, Bradi4g28690, Bradi2g61450, Bradi4g21690, Bradi4g11886, Bradi4g29140, Bradi2g53990, Bradi1g30807, Bradi4g37380, Bradi1g03313, Bradi1g69860, Bradi2g37327, Bradi2g20320, Bradi4g17192, Bradi1g63320, Bradi2g00443, Bradi3g53882, Bradi2g41680, Bradi4g36780, Bradi4g41400, Bradi1g58166, Bradi1g71760, Bradi3g43430, Bradi1g09290, Bradi2g10130,
Bradi1g06650, Bradi4g17455, Bradi2g05777, Bradi1g72856, Bradi2g52455, Bradi3g18410, Bradi1g24820, Bradi4g03172, Bradi2g08652, Bradi5g09718, Bradi5g24580, Bradi4g04730, Bradi3g46040, Bradi5g01863, Bradi4g36660, Bradi2g31990, Bradi1g42111, Bradi2g60570, Bradi4g42842, Bradi1g53753, Bradi3g48747, Bradi3g22140, Bradi4g44200, Bradi1g65254, Bradi3g14650,
Bradi2g41636, Bradi4g31947, Bradi4g36895, Bradi1g48982, Bradi5g25278, Bradi2g06830, Bradi1g52100, Bradi5g09400, Bradi2g03567, Bradi2g59180, Bradi5g03370, Bradi1g58690, Bradi1g12063, Bradi5g06357, Bradi1g04503, Bradi2g62710, Bradi1g19490, Bradi1g45864, Bradi5g24775, Bradi2g60975, Bradi3g18517, Bradi2g08430, Bradi1g33457, Bradi2g12870, Bradi3g06310,
Bradi2g04723, Bradi4g07451, Bradi3g27210, Bradi1g33290, Bradi4g08410, Bradi2g38960, Bradi4g26465, Bradi2g37360, Bradi2g32908, Bradi3g28130, Bradi4g28230, Bradi3g36542, Bradi2g20230, Bradi4g02554, Bradi4g28521, Bradi4g37028, Bradi1g48690, Bradi1g68912, Bradi4g06323, Bradi1g44520, Bradi1g22490, Bradi2g32981, Bradi5g14325, Bradi2g42227, Bradi2g33995,
Bradi5g07390, Bradi5g01781, Bradi2g01910, Bradi1g46840, Bradi4g41942, Bradi5g04777, Bradi4g00390, Bradi1g47393, Bradi4g14721, Bradi1g33910, Bradi1g18760, Bradi1g17360, Bradi3g48042, Bradi2g40110, Bradi3g18618, Bradi3g58323, Bradi4g08880, Bradi1g77560, Bradi5g00313, Bradi2g02456, Bradi1g58951, Bradi3g55495, Bradi1g59260, Bradi5g13310, Bradi1g77780,
Bradi2g08905, Bradi4g43050, Bradi1g04290, Bradi2g32277, Bradi2g47380, Bradi2g01764, Bradi1g53140, Bradi2g36370, Bradi3g35723, Bradi4g10105, Bradi1g18430, Bradi1g29727, Bradi2g50210, Bradi2g49920, Bradi2g37780, Bradi5g01720, Bradi2g57096, Bradi3g07643, Bradi1g47980, Bradi1g55055, Bradi4g05350, Bradi3g02950, Bradi1g32951, Bradi1g29826, Bradi2g11440,
Bradi1g63495, Bradi1g14425, Bradi1g57930, Bradi1g09280, Bradi3g56380, Bradi1g22560, Bradi1g56743, Bradi4g30260, Bradi1g63490, Bradi5g07470, Bradi2g14680, Bradi1g35460, Bradi4g24700, Bradi4g00770, Bradi4g21273, Bradi2g28546, Bradi2g59660, Bradi4g21741, Bradi4g42680, Bradi1g04679, Bradi3g57520, Bradi5g12150, Bradi1g29697, Bradi1g56800, Bradi3g28992,
Bradi1g34600, Bradi1g32130, Bradi1g49745, Bradi4g17182, Bradi1g77265, Bradi2g09570, Bradi3g58730, Bradi1g44630, Bradi3g04496, Bradi4g20685, Bradi3g14662, Bradi1g55517, Bradi2g46298, Bradi2g39960, Bradi1g05170, Bradi1g68945, Bradi1g63470, Bradi5g11295, Bradi1g22950, Bradi4g25155, Bradi4g29008, Bradi4g28964, Bradi2g02261, Bradi5g18970, Bradi3g57050,
Bradi1g71180, Bradi4g25309, Bradi2g39610, Bradi2g38720, Bradi2g33000, Bradi2g23641, Bradi3g19180, Bradi4g44520, Bradi5g23710, Bradi3g32653, Bradi1g32720, Bradi1g74940, Bradi3g30680, Bradi4g26571, Bradi3g47265, Bradi4g21270, Bradi1g04245, Bradi3g14570, Bradi3g35280, Bradi4g23540, Bradi3g48340, Bradi1g25640, Bradi1g11010, Bradi2g27176, Bradi4g00460,
Bradi5g13180, Bradi3g02740, Bradi3g32490, Bradi1g53660, Bradi4g04656, Bradi1g50620, Bradi4g44870, Bradi4g23860, Bradi1g52554, Bradi1g59501, Bradi3g44496, Bradi1g77485, Bradi2g19723, Bradi2g59110, Bradi1g43110, Bradi3g04026, Bradi4g11630, Bradi1g59136, Bradi5g00616, Bradi5g20800, Bradi3g32605, Bradi1g71833, Bradi3g05113, Bradi4g45200, Bradi1g48910,
Bradi3g59135, Bradi1g54545, Bradi5g07352, Bradi2g03270, Bradi4g30075, Bradi4g41973, Bradi1g35210, Bradi3g11060, Bradi4g21641, Bradi3g19780, Bradi2g31735, Bradi4g22015, Bradi2g40030, Bradi3g46838, Bradi1g00867, Bradi1g46750, Bradi3g34134, Bradi1g28055, Bradi3g29930, Bradi5g10967, Bradi3g44677, Bradi4g35080, Bradi1g46367, Bradi1g07310, Bradi5g15640,
Bradi5g03062, Bradi4g36450, Bradi3g51223, Bradi1g15340, Bradi2g22840, Bradi1g18750, Bradi1g34982, Bradi1g61100, Bradi4g22862, Bradi2g13030, Bradi4g29283, Bradi3g07775, Bradi5g23060, Bradi2g16840, Bradi2g51280, Bradi2g31806, Bradi2g02450, Bradi5g12240, Bradi3g45960, Bradi4g07957, Bradi2g61275, Bradi4g24170, Bradi3g56507, Bradi1g53040, Bradi3g03910,
Bradi1g74700, Bradi2g00520, Bradi3g10941, Bradi3g01577, Bradi4g25090, Bradi1g29693, Bradi4g26240, Bradi4g13218, Bradi3g17590, Bradi1g61250, Bradi1g37911, Bradi3g38682, Bradi4g37185, Bradi2g04180, Bradi5g12685, Bradi3g09510, Bradi5g01630, Bradi5g24832, Bradi3g46580, Bradi1g32390, Bradi3g24715, Bradi5g03267, Bradi3g43205, Bradi4g21530, Bradi3g27800,
Bradi5g07321, Bradi5g23958, Bradi4g45030, Bradi4g14714, Bradi4g10300, Bradi2g54814, Bradi5g03442, Bradi1g05990, Bradi1g70653, Bradi1g07570, Bradi4g09110, Bradi2g41864, Bradi1g12250, Bradi2g24901, Bradi3g05990, Bradi1g58876, Bradi3g42633, Bradi2g62290, Bradi1g22545, Bradi5g20098, Bradi3g10230, Bradi2g23136, Bradi4g04567, Bradi1g27115, Bradi2g34150,
Bradi2g37521, Bradi2g59650, Bradi2g61777, Bradi4g26310, Bradi3g51182, Bradi2g08410, Bradi3g30106, Bradi1g40435, Bradi4g17367, Bradi4g40920, Bradi4g08110, Bradi5g08800, Bradi4g25342, Bradi1g01150, Bradi3g14420, Bradi1g50020, Bradi3g22115, Bradi1g56200, Bradi4g17308, Bradi5g18070, Bradi1g08871, Bradi4g10180, Bradi1g58956, Bradi4g15300, Bradi1g55814,
Bradi3g36000, Bradi5g20482, Bradi1g48757, Bradi3g28082, Bradi2g61442, Bradi1g18635, Bradi1g32219, Bradi3g29790, Bradi3g32620, Bradi4g02786, Bradi1g73070, Bradi3g33100, Bradi1g68300, Bradi3g54960, Bradi3g43090, Bradi4g42000, Bradi4g35204, Bradi1g02040, Bradi3g46033, Bradi2g43950, Bradi4g41250, Bradi4g20765, Bradi2g20640, Bradi3g09702, Bradi2g01060,
Bradi3g29730, Bradi2g36647, Bradi2g37902, Bradi5g12570, Bradi4g34195, Bradi1g77013, Bradi1g53790, Bradi2g60850, Bradi2g31907, Bradi4g06263, Bradi1g74962, Bradi1g60666, Bradi1g30500, Bradi1g35173, Bradi3g25528, Bradi3g46151, Bradi4g36866, Bradi5g27530, Bradi4g23251, Bradi5g03136, Bradi3g19042, Bradi4g06840, Bradi1g58070, Bradi4g25060, Bradi2g15250,
Bradi3g27735, Bradi3g40715, Bradi1g44680, Bradi2g14760, Bradi3g00500, Bradi3g13715, Bradi2g19530, Bradi3g49370, Bradi2g45987, Bradi4g30490, Bradi4g35435, Bradi4g24216, Bradi2g37140, Bradi3g54375, Bradi3g35155, Bradi3g54817, Bradi5g01730, Bradi1g66645, Bradi3g30127, Bradi3g48754, Bradi3g12485, Bradi5g26531, Bradi3g11512, Bradi1g38525, Bradi2g30220,
Bradi2g03760, Bradi3g57917, Bradi4g16428, Bradi4g32927, Bradi4g14795, Bradi4g25890, Bradi1g49820, Bradi3g17460, Bradi4g15781, Bradi4g01185, Bradi2g18700, Bradi1g56807, Bradi4g21862, Bradi2g08440, Bradi4g29340, Bradi3g43970, Bradi5g27367, Bradi2g41585, Bradi4g05817, Bradi2g35215, Bradi2g10980, Bradi2g16175, Bradi1g26857, Bradi2g24860, Bradi1g03207,
Bradi3g43530, Bradi1g04050, Bradi1g59020, Bradi3g28003, Bradi3g52510, Bradi2g03530, Bradi4g34140, Bradi1g62740, Bradi4g02070, Bradi4g19197, Bradi2g17496, Bradi2g41910, Bradi4g42422, Bradi3g41720, Bradi3g47955, Bradi3g22733, Bradi1g66323, Bradi2g25870, Bradi4g40727, Bradi1g15230, Bradi2g20650, Bradi4g38750, Bradi4g06200, Bradi5g09300, Bradi5g03350,
Bradi1g19540, Bradi2g41890, Bradi1g38577, Bradi3g43900, Bradi1g75910, Bradi3g31620, Bradi4g41200, Bradi4g25930, Bradi3g38296, Bradi2g40807, Bradi4g30960, Bradi4g18840, Bradi2g25386, Bradi2g41950, Bradi3g00980, Bradi1g58592, Bradi4g26420, Bradi2g35490, Bradi2g01702, Bradi2g27250, Bradi5g02290, Bradi5g21570, Bradi1g34180, Bradi1g23120, Bradi3g47440,
Bradi1g23970, Bradi4g35655, Bradi1g77440, Bradi3g10865, Bradi4g07680, Bradi1g53990, Bradi4g26900, Bradi3g04061, Bradi3g55609, Bradi4g03932, Bradi3g33840, Bradi4g13224, Bradi1g72310, Bradi2g08823, Bradi2g11950, Bradi2g51860, Bradi3g32580, Bradi1g31322, Bradi2g18440, Bradi1g17160, Bradi1g32726, Bradi1g58802, Bradi3g09414, Bradi2g60541, Bradi1g25487,
Bradi1g58176, Bradi2g25960, Bradi1g06884, Bradi3g57580, Bradi5g13537, Bradi2g26010, Bradi1g65760, Bradi3g43766, Bradi1g09814, Bradi4g09312, Bradi2g38453, Bradi4g23227, Bradi2g35090, Bradi1g50260, Bradi5g03127, Bradi4g43117, Bradi3g47015, Bradi4g38147, Bradi3g11203, Bradi3g59247, Bradi3g11823, Bradi4g29516, Bradi2g33030, Bradi2g00440, Bradi3g31985,
Bradi1g62320, Bradi3g56995, Bradi4g33910, Bradi1g41947, Bradi4g12313, Bradi2g23839, Bradi2g57694, Bradi1g05020, Bradi2g27908, Bradi3g22687, Bradi1g22970, Bradi1g61440, Bradi1g56580, Bradi3g17260, Bradi1g30782, Bradi5g13663, Bradi2g26556, Bradi3g36920, Bradi3g29600, Bradi1g66258, Bradi1g17615, Bradi4g26470, Bradi5g20650, Bradi3g12920, Bradi3g44660,
Bradi4g01740, Bradi1g62660, Bradi3g29087, Bradi1g58767, Bradi2g14492, Bradi4g15100, Bradi5g18950, Bradi5g22890, Bradi1g48740, Bradi4g18590, Bradi1g28513, Bradi2g28680, Bradi1g74000, Bradi1g55962, Bradi5g01686, Bradi4g16516, Bradi4g00330, Bradi5g14540, Bradi1g46543, Bradi5g25870, Bradi2g13430, Bradi1g74680, Bradi4g02150, Bradi2g31576, Bradi3g02810,
Bradi2g14353, Bradi3g18583, Bradi4g33100, Bradi1g48939, Bradi1g53476, Bradi1g35317, Bradi4g43061, Bradi3g04493, Bradi3g34713, Bradi1g74200, Bradi1g50470, Bradi1g17990, Bradi3g00852, Bradi3g10411, Bradi3g22740, Bradi2g38791, Bradi2g35482, Bradi1g22520, Bradi4g34924, Bradi1g60394, Bradi3g40571, Bradi3g54557, Bradi1g42377, Bradi2g18455, Bradi3g59470,
Bradi1g51640, Bradi1g09450, Bradi3g10610, Bradi3g17357, Bradi3g15301, Bradi1g30040, Bradi3g18765, Bradi4g23511, Bradi1g29467, Bradi4g32027, Bradi2g17320, Bradi2g35350, Bradi5g22083, Bradi1g06070, Bradi1g06766, Bradi4g10346, Bradi2g17932, Bradi1g20830, Bradi4g05830, Bradi1g57860, Bradi5g17045, Bradi2g27945, Bradi4g01972, Bradi1g56057, Bradi1g18140,
Bradi2g16030, Bradi3g55880, Bradi1g75370, Bradi4g22047, Bradi2g39060, Bradi3g45940, Bradi2g58177, Bradi4g14910, Bradi3g53290, Bradi4g11157, Bradi3g50047, Bradi3g04370, Bradi3g18527, Bradi1g60594, Bradi1g45551, Bradi1g28680, Bradi2g20123, Bradi3g55210, Bradi3g39620, Bradi1g16170, Bradi5g18987, Bradi1g35030, Bradi1g70325, Bradi5g27467, Bradi1g00278,
Bradi3g37635, Bradi4g08640, Bradi3g21390, Bradi2g20897, Bradi1g12222, Bradi3g13680, Bradi1g46130, Bradi2g60537, Bradi4g07997, Bradi1g78063, Bradi2g18660, Bradi1g24020, Bradi3g22920, Bradi3g19880, Bradi5g03075, Bradi4g36460, Bradi2g45830, Bradi3g15140, Bradi1g37178, Bradi4g14625, Bradi3g22357, Bradi2g23134, Bradi2g24717, Bradi4g18491, Bradi1g71082,
Bradi3g25637, Bradi2g46890, Bradi2g05202, Bradi3g14976, Bradi3g03130, Bradi3g09690, Bradi3g41180, Bradi1g48632, Bradi1g74890, Bradi3g48744, Bradi2g31860, Bradi1g58694, Bradi1g57505, Bradi1g47387, Bradi3g29700, Bradi2g42910, Bradi5g03577, Bradi5g06409, Bradi1g36330, Bradi3g38290, Bradi3g17992, Bradi2g13145, Bradi5g23220, Bradi5g15325, Bradi3g10887,
Bradi2g13035, Bradi3g56522, Bradi5g06580, Bradi2g13510, Bradi3g16475, Bradi3g18720, Bradi3g48470, Bradi4g30587, Bradi3g14310, Bradi3g03230, Bradi2g16910, Bradi3g56421, Bradi1g55166, Bradi3g34127, Bradi4g32583, Bradi1g45718, Bradi2g59880, Bradi4g35301, Bradi3g03780, Bradi3g53696, Bradi3g50172, Bradi4g16755, Bradi3g29333, Bradi2g50056, Bradi5g15450,
Bradi3g40651, Bradi1g43447, Bradi4g00800, Bradi3g53770, Bradi1g30720, Bradi1g48681, Bradi4g40054, Bradi3g53900, Bradi2g04240, Bradi1g07737, Bradi5g10930, Bradi3g47570, Bradi3g55500, Bradi3g26190, Bradi5g21380, Bradi2g11652, Bradi3g38747, Bradi3g18754, Bradi3g45920, Bradi2g50927, Bradi3g29990, Bradi2g35510, Bradi4g27672, Bradi1g50407, Bradi1g15920,
Bradi1g57841, Bradi1g49253, Bradi1g16500, Bradi1g08421, Bradi3g36487, Bradi5g00590, Bradi1g53815, Bradi4g37921, Bradi1g52360, Bradi3g38010, Bradi1g41775, Bradi5g17800, Bradi2g49240, Bradi4g23080, Bradi1g01946, Bradi1g32100, Bradi2g27700, Bradi5g24480, Bradi1g28050, Bradi5g15880, Bradi4g03750, Bradi3g08115, Bradi3g52040, Bradi2g31740, Bradi2g08856,
Bradi1g55751, Bradi3g07242, Bradi3g30790, Bradi5g00806, Bradi2g23435, Bradi3g01360, Bradi2g14160, Bradi2g17886, Bradi2g37310, Bradi3g40096, Bradi4g26627, Bradi4g01350, Bradi5g10690, Bradi4g22180, Bradi4g06600, Bradi1g56667, Bradi2g00446, Bradi2g50710, Bradi1g57149, Bradi4g13562, Bradi4g42160, Bradi1g71400, Bradi1g77820, Bradi1g33017, Bradi5g23230,
Bradi2g22295, Bradi3g54120, Bradi4g35250, Bradi1g51880, Bradi3g18520, Bradi1g31150, Bradi1g39436, Bradi3g59830, Bradi2g01110, Bradi1g08847, Bradi5g02490, Bradi3g29410, Bradi2g41420, Bradi1g06530, Bradi5g18160, Bradi2g48720, Bradi3g50406, Bradi1g49560, Bradi1g08406, Bradi3g13384, Bradi4g36327, Bradi4g23268, Bradi1g01160, Bradi4g21756, Bradi2g51517,
Bradi2g45140, Bradi4g11060, Bradi4g20810, Bradi4g06590, Bradi1g14190, Bradi2g42997, Bradi4g39340, Bradi2g61835, Bradi1g29740, Bradi3g03307, Bradi4g08550, Bradi5g23515, Bradi1g46960, Bradi1g37490, Bradi2g27197, Bradi3g25640, Bradi3g18025, Bradi4g33590, Bradi2g35940, Bradi1g50237, Bradi1g71057, Bradi2g26633, Bradi3g09380, Bradi3g03953, Bradi5g06647,
Bradi2g36067, Bradi3g15067, Bradi1g03930, Bradi4g06450, Bradi4g06257, Bradi4g07650, Bradi1g29260, Bradi2g59980, Bradi2g17640, Bradi3g01723, Bradi1g32247, Bradi4g08430, Bradi5g25145, Bradi5g03860, Bradi2g12937, Bradi4g38176, Bradi4g33030, Bradi1g54570, Bradi2g03985, Bradi3g27074, Bradi2g13620, Bradi2g28143, Bradi3g29146, Bradi2g43084, Bradi4g45065,
Bradi4g44454, Bradi3g50857, Bradi3g48157, Bradi5g24873, Bradi4g12881, Bradi4g06063, Bradi2g16537, Bradi2g58030, Bradi1g44495, Bradi1g29471, Bradi4g24463, Bradi5g03460, Bradi1g05397, Bradi3g60890, Bradi2g09550, Bradi3g36130, Bradi4g34065, Bradi4g16600, Bradi5g00516, Bradi4g39500, Bradi4g06240, Bradi2g22020, Bradi3g34840, Bradi3g30233, Bradi3g17651,
Bradi5g10916, Bradi3g59057, Bradi2g05487, Bradi1g33710, Bradi2g08160, Bradi2g42180, Bradi2g36057, Bradi5g19471, Bradi1g23381, Bradi1g45170, Bradi3g42970, Bradi2g24896, Bradi2g60542, Bradi4g15112, Bradi2g02500, Bradi3g36290, Bradi4g14736, Bradi1g34793, Bradi4g12260, Bradi1g48286, Bradi1g09080, Bradi3g37090, Bradi5g22452, Bradi4g42140, Bradi5g02832,
Bradi3g18920, Bradi4g09291, Bradi1g47160, Bradi4g43030, Bradi2g22640, Bradi5g00880, Bradi1g31060, Bradi4g11951, Bradi2g01473, Bradi3g08850, Bradi4g28165, Bradi1g31146, Bradi1g63160, Bradi3g11024, Bradi3g54570, Bradi1g27940, Bradi1g62700, Bradi5g23285, Bradi1g15360, Bradi1g51870, Bradi3g21511, Bradi2g61468, Bradi3g48110, Bradi5g26380, Bradi1g31090,
Bradi1g08521, Bradi4g28756, Bradi5g15510, Bradi3g26040, Bradi5g18688, Bradi1g20880, Bradi1g28530, Bradi4g05917, Bradi1g08357, Bradi1g49136, Bradi1g26210, Bradi1g73445, Bradi2g38755, Bradi1g06990, Bradi1g77576, Bradi1g19260, Bradi4g42649, Bradi1g61350, Bradi2g43050, Bradi2g59850, Bradi4g38560, Bradi1g67942, Bradi5g03680, Bradi1g58715, Bradi1g65950,
Bradi2g25745, Bradi3g45403, Bradi1g45113, Bradi1g44990, Bradi4g31367, Bradi1g28031, Bradi5g22528, Bradi2g25250, Bradi5g04600, Bradi2g26145, Bradi4g08900, Bradi1g01130, Bradi2g43910, Bradi1g08340, Bradi4g36267, Bradi4g31910, Bradi3g06406, Bradi4g36070, Bradi3g08883, Bradi1g38115, Bradi1g53550, Bradi2g17840, Bradi3g39260, Bradi4g30210, Bradi3g38385,
Bradi3g04630, Bradi4g34260, Bradi2g12255, Bradi5g10662, Bradi2g16690, Bradi3g28367, Bradi4g17317, Bradi5g22200, Bradi4g41740, Bradi1g35720, Bradi2g14520, Bradi4g45430, Bradi1g66770, Bradi5g25671, Bradi1g58864, Bradi3g54234, Bradi2g47177, Bradi3g21270, Bradi3g02067, Bradi3g16030, Bradi2g06430, Bradi1g03590, Bradi1g61820, Bradi4g45150, Bradi2g57720,
Bradi1g08607, Bradi1g75327, Bradi4g40327, Bradi4g36976, Bradi3g04790, Bradi2g61950, Bradi4g03150, Bradi1g36190, Bradi4g33580, Bradi2g15147, Bradi1g01420, Bradi3g29540, Bradi2g21370, Bradi4g14930, Bradi2g56780, Bradi4g11602, Bradi1g07306, Bradi3g46316, Bradi1g19483, Bradi1g24775, Bradi2g42620, Bradi1g64320, Bradi3g60190, Bradi4g26125, Bradi1g48935,
Bradi2g56330, Bradi1g60316, Bradi3g46110, Bradi4g31417, Bradi3g17857, Bradi3g44540, Bradi1g15317, Bradi1g29240, Bradi3g41420, Bradi4g24400, Bradi3g32282, Bradi1g50313, Bradi2g14365, Bradi3g11594, Bradi1g44385, Bradi4g36330, Bradi5g05967, Bradi4g43130, Bradi5g22205, Bradi1g21843, Bradi3g51781, Bradi1g26607, Bradi4g34860, Bradi1g06300, Bradi1g50732,
Bradi1g13530, Bradi1g70600, Bradi1g37915, Bradi2g60705, Bradi2g33399, Bradi1g33850, Bradi1g16700, Bradi5g20980, Bradi2g42220, Bradi3g53130, Bradi5g14713, Bradi4g02525, Bradi2g33205, Bradi3g19450, Bradi2g59115, Bradi1g54787, Bradi1g76726, Bradi4g01075, Bradi3g48970, Bradi4g16965, Bradi1g42449, Bradi4g01170, Bradi4g44050, Bradi1g09133, Bradi5g11682,
Bradi4g02340, Bradi4g06360, Bradi3g12240, Bradi5g10450, Bradi4g10932, Bradi2g00860, Bradi3g32600, Bradi3g14590, Bradi3g18200, Bradi4g02587, Bradi2g40632, Bradi1g01870, Bradi2g35477, Bradi1g22940, Bradi3g39610, Bradi4g12895, Bradi1g29850, Bradi1g08030, Bradi4g17233, Bradi4g43910, Bradi1g72550, Bradi3g18745, Bradi1g62250, Bradi1g36907, Bradi3g36530,
Bradi1g75492, Bradi4g42692, Bradi3g58600, Bradi4g07500, Bradi5g12516, Bradi1g38928, Bradi4g28883, Bradi3g56546, Bradi1g59870, Bradi1g04015, Bradi2g14881, Bradi3g32250, Bradi2g03390, Bradi2g23178, Bradi1g19120, Bradi2g04010, Bradi1g43876, Bradi3g03170, Bradi4g16522, Bradi3g40773, Bradi3g27977, Bradi1g64200, Bradi4g25447, Bradi1g10180, Bradi1g59930,
Bradi1g17150, Bradi1g09513, Bradi1g66670, Bradi3g48030, Bradi1g59060, Bradi5g01381, Bradi1g10870, Bradi1g21050, Bradi2g04161, Bradi4g23520, Bradi2g37795, Bradi2g56713, Bradi4g43070, Bradi1g14493, Bradi4g16847, Bradi2g33280, Bradi5g21800, Bradi1g40206, Bradi4g02256, Bradi1g55216, Bradi3g12660, Bradi2g47343, Bradi4g29400, Bradi1g06320, Bradi5g12205,
Bradi1g56530, Bradi2g14082, Bradi2g54170, Bradi3g22046, Bradi1g13223, Bradi4g42217, Bradi4g25797, Bradi2g10816, Bradi3g24662, Bradi2g22923, Bradi4g10130, Bradi1g55090, Bradi4g31423, Bradi4g10510, Bradi3g05390, Bradi4g23280, Bradi2g39517, Bradi4g13460, Bradi4g10920, Bradi1g16920, Bradi1g73200, Bradi5g14736, Bradi2g44600, Bradi1g08333, Bradi3g46940,
Bradi4g28097, Bradi4g26741, Bradi1g29368, Bradi5g21740, Bradi3g34320, Bradi3g29293, Bradi1g70875, Bradi1g10058, Bradi1g58255, Bradi5g18810, Bradi4g43465, Bradi2g01694, Bradi2g35918, Bradi3g38045, Bradi1g49120, Bradi2g02660, Bradi1g59820, Bradi1g36610, Bradi2g03631, Bradi2g10155, Bradi1g74185, Bradi4g12639, Bradi1g22556, Bradi1g52425, Bradi3g41200,
Bradi3g47350, Bradi1g30080, Bradi5g00940, Bradi1g02450, Bradi5g00990, Bradi2g30530, Bradi1g67083, Bradi4g29506, Bradi1g44190, Bradi2g26515, Bradi3g45427, Bradi5g20490, Bradi1g52704, Bradi3g16360, Bradi2g40880, Bradi2g20510, Bradi2g18790, Bradi4g44678, Bradi2g17330, Bradi1g25630, Bradi4g28580, Bradi1g73056, Bradi3g53970, Bradi3g04517, Bradi3g27170,
Bradi3g00400, Bradi1g42404, Bradi1g23395, Bradi5g23900, Bradi2g14240, Bradi3g17399, Bradi3g28513, Bradi5g26808, Bradi4g13226, Bradi5g13350, Bradi3g45970, Bradi1g09877, Bradi2g58565, Bradi3g30360, Bradi2g59047, Bradi2g09480, Bradi2g61820, Bradi4g30827, Bradi3g13270, Bradi4g44704, Bradi3g31980, Bradi1g27410, Bradi3g37745, Bradi2g31075, Bradi2g50330,
Bradi4g40460, Bradi5g02580, Bradi4g23935, Bradi4g31790, Bradi4g09236, Bradi5g19506, Bradi1g68200, Bradi2g34250, Bradi1g00567, Bradi4g33650, Bradi1g04650, Bradi5g13053, Bradi1g08750, Bradi3g11028, Bradi3g16860, Bradi4g20567, Bradi1g06050, Bradi4g13830, Bradi4g29240, Bradi1g23735, Bradi1g08530, Bradi2g58317, Bradi3g35617, Bradi1g20660, Bradi2g02210,
Bradi1g58271, Bradi4g29752, Bradi2g16200, Bradi3g28181, Bradi4g09240, Bradi2g00470, Bradi3g35430, Bradi3g33790, Bradi1g60150, Bradi2g60161, Bradi1g20900, Bradi5g12303, Bradi5g22117, Bradi4g32460, Bradi1g01280, Bradi1g71735, Bradi3g42370, Bradi3g43280, Bradi1g31170, Bradi1g67030, Bradi5g25680, Bradi3g04280, Bradi4g01117, Bradi3g46543, Bradi3g36433,
Bradi2g60080, Bradi2g54560, Bradi4g37575, Bradi3g03317, Bradi1g30180, Bradi5g01189, Bradi1g34507, Bradi1g26940, Bradi5g25691, Bradi1g53800, Bradi4g23455, Bradi3g39621, Bradi1g68550, Bradi2g50973, Bradi3g41740, Bradi3g12497, Bradi2g36801, Bradi4g05220, Bradi1g48747, Bradi3g49610, Bradi3g10773, Bradi4g38242, Bradi1g19350, Bradi3g49120, Bradi1g72237,
Bradi1g51257, Bradi4g05903, Bradi3g44341, Bradi2g54595, Bradi2g37080, Bradi3g58760, Bradi2g14927, Bradi3g49540, Bradi1g10875, Bradi4g08825, Bradi4g35890, Bradi2g22300, Bradi3g45337, Bradi1g03191, Bradi1g05070, Bradi4g29205, Bradi3g57130, Bradi3g08210, Bradi2g15700, Bradi5g04730, Bradi3g42730, Bradi3g09180, Bradi1g03537, Bradi1g13560, Bradi4g28133,
Bradi2g39622, Bradi5g10411, Bradi3g02190, Bradi2g22797, Bradi1g56436, Bradi4g14540, Bradi1g45230, Bradi1g23140, Bradi5g16865, Bradi4g11330, Bradi3g17390, Bradi3g10798, Bradi2g22585, Bradi3g06840, Bradi1g30225, Bradi4g42307, Bradi5g21560, Bradi3g46360, Bradi1g62572, Bradi1g60160, Bradi3g01370, Bradi1g20190, Bradi4g40507, Bradi1g37343, Bradi3g14520,
Bradi4g11715, Bradi2g55850, Bradi5g08950, Bradi1g09520, Bradi5g26917, Bradi1g11101, Bradi3g42837, Bradi5g21640, Bradi3g05270, Bradi1g54480, Bradi4g20193, Bradi1g01670, Bradi1g18890, Bradi4g13528, Bradi3g43440, Bradi4g12820, Bradi4g13960, Bradi3g36470, Bradi4g40890, Bradi4g20240, Bradi4g07551, Bradi1g56770, Bradi3g02077, Bradi4g31630, Bradi4g06936,
Bradi2g01937, Bradi2g26045, Bradi5g19440, Bradi1g37794, Bradi4g22988, Bradi2g46204, Bradi3g12925, Bradi4g43390, Bradi1g75930, Bradi4g26520, Bradi3g48860, Bradi4g23031, Bradi5g11225, Bradi1g77010, Bradi3g40070, Bradi2g04050, Bradi4g30985, Bradi2g37675, Bradi2g39489, Bradi1g20170, Bradi3g52200, Bradi1g33280, Bradi3g02640, Bradi2g38770, Bradi4g01235,
Bradi3g48875, Bradi1g42556, Bradi1g38105, Bradi1g58317, Bradi1g37790, Bradi2g17899, Bradi3g26498, Bradi1g51583, Bradi1g65433, Bradi1g37000, Bradi4g05781, Bradi1g47588, Bradi5g04854, Bradi3g43420, Bradi2g05050, Bradi1g53730, Bradi2g51340, Bradi1g50420, Bradi3g21490, Bradi2g54585, Bradi1g45430, Bradi3g37960, Bradi3g55860, Bradi1g32236, Bradi3g29287,
Bradi1g04970, Bradi2g30540, Bradi4g13867, Bradi2g16364, Bradi3g40900, Bradi2g14850, Bradi2g21270, Bradi3g13980, Bradi3g53260, Bradi1g18185, Bradi2g50600, Bradi3g03810, Bradi1g10200, Bradi4g44445, Bradi3g60440, Bradi1g47767, Bradi3g16620, Bradi4g30030, Bradi1g37150, Bradi4g16607, Bradi4g14850, Bradi1g17716, Bradi1g57846, Bradi2g55390, Bradi1g65451,
Bradi4g11820, Bradi1g50650, Bradi3g38200, Bradi4g00380, Bradi3g48097, Bradi1g17630, Bradi3g05600, Bradi4g14980, Bradi1g25270, Bradi4g41359, Bradi1g01334, Bradi2g42820, Bradi5g16115, Bradi2g01409, Bradi3g59220, Bradi2g50960, Bradi3g32810, Bradi1g12370, Bradi2g38010, Bradi5g24710, Bradi4g12214, Bradi2g23480, Bradi2g20480, Bradi1g07020, Bradi2g16190,
Bradi4g22520, Bradi1g12560, Bradi4g34481, Bradi3g04130, Bradi3g10410, Bradi2g35965, Bradi1g47563, Bradi3g02806, Bradi1g37947, Bradi5g14341, Bradi3g51860, Bradi1g07760, Bradi4g25601, Bradi3g13660, Bradi2g27914, Bradi4g09832, Bradi3g56230, Bradi2g33307, Bradi5g08624, Bradi2g39170, Bradi1g51680, Bradi1g01310, Bradi2g60640, Bradi1g11870, Bradi2g52540,
Bradi2g17140, Bradi5g10700, Bradi5g21770, Bradi1g45347, Bradi4g12672, Bradi3g18357, Bradi3g02220, Bradi1g59140, Bradi2g53430, Bradi1g13980, Bradi1g52000, Bradi2g16896, Bradi3g54650, Bradi1g49330, Bradi3g42933, Bradi4g41820, Bradi1g01680, Bradi1g50060, Bradi4g26546, Bradi1g04980, Bradi5g23954, Bradi1g50115, Bradi1g58240, Bradi2g52362, Bradi2g09013,
Bradi1g18695, Bradi5g08700, Bradi3g18451, Bradi1g69209, Bradi3g00721, Bradi1g56970, Bradi2g48956, Bradi3g17950, Bradi3g03880, Bradi1g55980, Bradi4g36470, Bradi5g21820, Bradi1g32170, Bradi2g05226, Bradi3g23160, Bradi2g57692, Bradi1g64210, Bradi1g32475, Bradi4g39742, Bradi4g22572, Bradi2g62566, Bradi1g35742, Bradi2g21139, Bradi3g21620, Bradi4g07945,
Bradi2g28781, Bradi1g27320, Bradi4g09815, Bradi1g17230, Bradi3g16767, Bradi1g20980, Bradi2g46910, Bradi3g11800, Bradi5g26987, Bradi1g46590, Bradi4g04840, Bradi3g55150, Bradi1g19560, Bradi3g34612, Bradi3g37080, Bradi4g22270, Bradi5g12490, Bradi3g30165, Bradi4g39680, Bradi3g42416, Bradi1g44262, Bradi2g30460, Bradi3g46460, Bradi3g34765, Bradi4g02324,
Bradi3g55710, Bradi4g06611, Bradi2g42862, Bradi3g32910, Bradi3g60270, Bradi1g70090, Bradi1g21115, Bradi1g27854, Bradi2g36893, Bradi2g17213, Bradi3g06847, Bradi5g03661, Bradi1g43883, Bradi4g29825, Bradi3g17476, Bradi1g34281, Bradi1g72920, Bradi3g47652, Bradi3g41205, Bradi5g13197, Bradi3g13636, Bradi1g05690, Bradi4g34350, Bradi1g77660, Bradi1g19030,
Bradi1g40235, Bradi1g58250, Bradi5g25407, Bradi4g41050, Bradi2g60010, Bradi4g35700, Bradi2g15152, Bradi1g27150, Bradi5g08813, Bradi1g64453, Bradi2g00320, Bradi1g00860, Bradi3g19347, Bradi4g44720, Bradi4g38048, Bradi4g09230, Bradi1g28926, Bradi3g09452, Bradi2g04737, Bradi3g42150, Bradi2g13190, Bradi1g47584, Bradi3g50810, Bradi2g39330, Bradi1g24790,
Bradi2g38890, Bradi1g51930, Bradi3g30800, Bradi5g16200, Bradi3g00387, Bradi4g23550, Bradi3g40745, Bradi1g42870, Bradi2g37865, Bradi1g20580, Bradi2g61110, Bradi4g13914, Bradi4g39470, Bradi3g50213, Bradi1g02575, Bradi1g19290, Bradi4g42987, Bradi4g03710, Bradi2g30410, Bradi3g14127, Bradi4g37263, Bradi5g15470, Bradi1g68255, Bradi1g33130, Bradi2g45175,
Bradi1g09940, Bradi4g36957, Bradi1g13380, Bradi3g32610, Bradi2g21980, Bradi1g66262, Bradi4g43820, Bradi4g03415, Bradi3g08310, Bradi1g70312, Bradi4g36093, Bradi2g02432, Bradi3g53107, Bradi4g43400, Bradi5g19530, Bradi5g26680, Bradi1g06110, Bradi4g26275, Bradi2g59890, Bradi3g38592, Bradi1g17280, Bradi1g77785, Bradi1g55452, Bradi4g25853, Bradi1g23762,
Bradi2g14801, Bradi2g38877, Bradi4g07510, Bradi2g01706, Bradi1g47710, Bradi3g40395, Bradi1g23740, Bradi4g11441, Bradi3g35752, Bradi5g25240, Bradi4g38860, Bradi3g22342, Bradi1g56790, Bradi1g45354, Bradi1g02165, Bradi3g38881, Bradi4g37470, Bradi4g32815, Bradi3g03550, Bradi3g05010, Bradi3g51240, Bradi1g12350, Bradi2g21396, Bradi3g50835, Bradi5g25920,
Bradi1g54977, Bradi3g23759, Bradi3g31597, Bradi4g42510, Bradi1g29441, Bradi5g23010, Bradi4g31212, Bradi3g37325, Bradi2g39450, Bradi2g13426, Bradi2g32930, Bradi1g23555, Bradi3g19210, Bradi3g00900, Bradi3g31150, Bradi2g35743, Bradi5g20065, Bradi2g56717, Bradi1g76630, Bradi1g56180, Bradi1g56730, Bradi5g02000, Bradi1g43620, Bradi4g40340, Bradi5g03214,
Bradi5g26825, Bradi3g17930, Bradi1g65940, Bradi4g28660, Bradi1g52450, Bradi1g35905, Bradi2g31520, Bradi3g23380, Bradi4g24586, Bradi4g44820, Bradi3g61040, Bradi4g02000, Bradi3g19490, Bradi4g38890, Bradi4g44385, Bradi4g02836, Bradi2g45656, Bradi1g32636, Bradi3g06440, Bradi3g14221, Bradi2g21182, Bradi3g45434, Bradi5g09841, Bradi3g20560, Bradi2g01412,
Bradi2g14705, Bradi3g40880, Bradi1g22200, Bradi2g08850, Bradi5g16253, Bradi5g24570, Bradi1g69136, Bradi3g03894, Bradi2g36100, Bradi1g74098, Bradi3g35165, Bradi1g27880, Bradi1g50950, Bradi3g19820, Bradi4g03296, Bradi1g30845, Bradi2g44117, Bradi1g04226, Bradi3g47472, Bradi1g36371, Bradi3g40870, Bradi2g24840, Bradi1g78210, Bradi1g43830, Bradi5g17650,
Bradi3g37420, Bradi3g42920, Bradi2g20400, Bradi1g36361, Bradi2g09240, Bradi2g62180, Bradi1g48950, Bradi4g09948, Bradi2g09170, Bradi1g75810, Bradi3g02900, Bradi3g02667, Bradi2g06885, Bradi4g40473, Bradi1g24368, Bradi4g03880, Bradi1g16760, Bradi5g15010, Bradi1g68697, Bradi4g03220, Bradi3g45582, Bradi4g27270, Bradi5g11010, Bradi3g29230, Bradi3g54280,
Bradi1g24471, Bradi4g32690, Bradi1g21600, Bradi2g16710, Bradi1g65432, Bradi2g33323, Bradi2g14200, Bradi1g02570, Bradi4g10077, Bradi4g09846, Bradi3g41866, Bradi5g24500, Bradi4g21611, Bradi3g52277, Bradi4g09127, Bradi2g26958, Bradi1g37611, Bradi5g21715, Bradi1g37704, Bradi2g11395, Bradi2g47575, Bradi1g26310, Bradi3g32407, Bradi1g68607, Bradi4g33895,
Bradi4g15150, Bradi1g27140, Bradi4g05490, Bradi4g33760, Bradi3g46780, Bradi3g09734, Bradi1g11435, Bradi1g50965, Bradi3g56780, Bradi2g04637, Bradi2g40850, Bradi1g33843, Bradi2g46107, Bradi2g57130, Bradi1g01342, Bradi2g42736, Bradi1g53150, Bradi1g01120, Bradi2g06515, Bradi4g24807, Bradi3g03440, Bradi2g19211, Bradi4g28430, Bradi3g49427, Bradi3g31580,
Bradi4g41890, Bradi1g21390, Bradi1g58882, Bradi3g27232, Bradi2g56460, Bradi1g77280, Bradi1g52170, Bradi1g30667, Bradi2g20680, Bradi1g01320, Bradi4g13406, Bradi4g12893, Bradi2g17054, Bradi2g38823, Bradi2g40760, Bradi1g06810, Bradi5g01482, Bradi2g46730, Bradi4g13490, Bradi3g34590, Bradi3g40850, Bradi4g04500, Bradi3g17216, Bradi3g57700, Bradi5g05206,
Bradi2g60445, Bradi2g39230, Bradi5g17580, Bradi2g03070, Bradi1g14820, Bradi4g40001, Bradi2g26393, Bradi3g38169, Bradi2g00310, Bradi3g60981, Bradi3g52460, Bradi5g21300, Bradi4g12180, Bradi4g26390, Bradi3g12690, Bradi1g49740, Bradi2g02834, Bradi1g59735, Bradi1g38420, Bradi2g57783, Bradi1g73510, Bradi3g32427, Bradi3g01894, Bradi41430s00100, Bradi4g43530,
Bradi1g23405, Bradi3g21093, Bradi2g38114, Bradi4g26373, Bradi1g45070, Bradi3g10937, Bradi2g16005, Bradi4g42730, Bradi3g05945, Bradi4g33168, Bradi5g19880, Bradi1g39044, Bradi2g12933, Bradi2g40090, Bradi2g31220, Bradi3g35236, Bradi1g01180, Bradi1g43040, Bradi1g38155, Bradi4g40476, Bradi3g17560, Bradi3g18762, Bradi2g48431, Bradi4g22750, Bradi4g00850,
Bradi1g65710, Bradi1g22690, Bradi2g02963, Bradi3g01837, Bradi4g24302, Bradi3g60456, Bradi1g51790, Bradi4g24960, Bradi1g51000, Bradi3g34350, Bradi1g60030, Bradi5g15734, Bradi1g31816, Bradi4g14101, Bradi1g54270, Bradi5g22930, Bradi5g21145, Bradi1g67757, Bradi4g05792, Bradi4g00325, Bradi2g50340, Bradi3g32384, Bradi2g25800, Bradi4g14957, Bradi3g01310,
Bradi2g16873, Bradi3g15591, Bradi3g14236, Bradi1g44276, Bradi1g30007, Bradi1g24770, Bradi2g23277, Bradi1g21730, Bradi1g13010, Bradi3g40400, Bradi3g03370, Bradi3g57225, Bradi3g46510, Bradi1g09590, Bradi5g15242, Bradi1g43271, Bradi5g04577, Bradi1g06090, Bradi1g66182, Bradi3g12560, Bradi3g33728, Bradi3g47190, Bradi2g58570, Bradi1g62780, Bradi3g18330,
Bradi2g53190, Bradi3g50100, Bradi4g20563, Bradi4g37203, Bradi3g28775, Bradi5g13520, Bradi1g41860, Bradi1g04145, Bradi1g49202, Bradi1g36752, Bradi3g34060, Bradi3g55900, Bradi3g11437, Bradi1g73950, Bradi1g24190, Bradi3g35347, Bradi3g18615, Bradi4g31342, Bradi2g52803, Bradi3g17270, Bradi2g12820, Bradi3g46390, Bradi4g39526, Bradi3g18640, Bradi3g09570

Regulon: Bradi4g27850 targets
